A KEGG organism pathway
Organism: Yersinia intermedia (Prokaryotes > Bacteria > Enterobacteria > Yersinia)
Projected from a reference pathway through KEGG orthologs, so not all of it need apply to this organism.

Reaction sequence 1
(1) alpha-D-Glucose => alpha-D-Glucose 6-phosphate. ATP + alpha-D-Glucose <=> ADP + alpha-D-Glucose 6-phosphate (R01786, EC 2.7.1.2). Catalysed by glucokinase: glk (CH53_504).
(2) alpha-D-Glucose 6-phosphate <=> D-Fructose 6-phosphate (R13199, EC 5.3.1.9). Catalysed by glucose-6-phosphate isomerase: pgi (CH53_2139).
(3) D-Fructose 6-phosphate => D-Fructose 1,6-bisphosphate. ATP + D-Fructose 6-phosphate <=> ADP + D-Fructose 1,6-bisphosphate (R00756, EC 2.7.1.11). Catalysed by 6-phosphofructokinase 1: pfkA (CH53_1887); 6-phosphofructokinase 2: pfkB (CH53_2495).
(4) D-Fructose 1,6-bisphosphate <=> Glycerone phosphate + D-Glyceraldehyde 3-phosphate (R01068, EC 4.1.2.13). Catalysed by fructose-bisphosphate aldolase, class II: fbaA (CH53_2607).
(5) Glycerone phosphate <=> D-Glyceraldehyde 3-phosphate. D-Glyceraldehyde 3-phosphate <=> Glycerone phosphate (R01015, EC 5.3.1.1). Catalysed by triosephosphate isomerase (TIM): tpiA (CH53_1889).
(6) D-Glyceraldehyde 3-phosphate <=> 3-Phospho-D-glyceroyl phosphate. D-Glyceraldehyde 3-phosphate + Orthophosphate + NAD+ <=> 3-Phospho-D-glyceroyl phosphate + NADH + H+ (R01061, EC 1.2.1.12). Catalysed by glyceraldehyde 3-phosphate dehydrogenase (phosphorylating): gap (CH53_3847).
(7) 3-Phospho-D-glyceroyl phosphate <=> 3-Phospho-D-glycerate. ATP + 3-Phospho-D-glycerate <=> ADP + 3-Phospho-D-glyceroyl phosphate (R01512, EC 2.7.2.3). Catalysed by phosphoglycerate kinase: CH53_2606.
(8) 3-Phospho-D-glycerate <=> 2-Phospho-D-glycerate. 2-Phospho-D-glycerate <=> 3-Phospho-D-glycerate (R01518, EC 5.4.2.11, 5.4.2.12). Catalysed by 2,3-bisphosphoglycerate-dependent phosphoglycerate mutase: gpmA (CH53_3168); 2,3-bisphosphoglycerate-independent phosphoglycerate mutase: gpmI (CH53_1872); 2,3-bisphosphoglycerate-dependent phosphoglycerate mutase: CH53_1090.
(9) 2-Phospho-D-glycerate <=> Phosphoenolpyruvate. 2-Phospho-D-glycerate <=> Phosphoenolpyruvate + H2O (R00658, EC 4.2.1.11). Catalysed by enolase 1/2/3: eno (CH53_949).
(10) Phosphoenolpyruvate => Pyruvate. ATP + Pyruvate <=> ADP + Phosphoenolpyruvate (R00200, EC 2.7.1.40). Catalysed by pyruvate kinase: pyk (CH53_4108), pyk (CH53_3809).

Reaction sequence 2
(1) Oxaloacetate => Phosphoenolpyruvate. ATP + Oxaloacetate <=> ADP + Phosphoenolpyruvate + CO2 (R00341, EC 4.1.1.49). Catalysed by phosphoenolpyruvate carboxykinase (ATP): pckA (CH53_1555).
(2) Phosphoenolpyruvate <=> 2-Phospho-D-glycerate. Reaction R00658 (eno), as in step 9 of reaction sequence 1.
(3) 2-Phospho-D-glycerate <=> 3-Phospho-D-glycerate. Reaction R01518 (gpmA, gpmI, CH53_1090), as in step 8 of reaction sequence 1.
(4) 3-Phospho-D-glycerate <=> 3-Phospho-D-glyceroyl phosphate. Reaction R01512 (CH53_2606), as in step 7 of reaction sequence 1.
(5) 3-Phospho-D-glyceroyl phosphate <=> D-Glyceraldehyde 3-phosphate. Reaction R01061 (gap), as in step 6 of reaction sequence 1.
(6) D-Glyceraldehyde 3-phosphate <=> Glycerone phosphate. Reaction R01015 (tpiA), as in step 5 of reaction sequence 1.
(7) Glycerone phosphate + D-Glyceraldehyde 3-phosphate <=> D-Fructose 1,6-bisphosphate. Reaction R01068 (fbaA), as in step 4 of reaction sequence 1.
(8) D-Fructose 1,6-bisphosphate => D-Fructose 6-phosphate. D-Fructose 1,6-bisphosphate + H2O <=> D-Fructose 6-phosphate + Orthophosphate (R00762, EC 3.1.3.11). Catalysed by fructose-1,6-bisphosphatase II: glpX (CH53_1894); fructose-1,6-bisphosphatase I: CH53_1308.

Reaction sequence 3
(1) Pyruvate + Thiamin diphosphate => 2-(alpha-Hydroxyethyl)thiamine diphosphate. Pyruvate + Thiamin diphosphate <=> 2-(alpha-Hydroxyethyl)thiamine diphosphate + CO2 (R00014, EC 1.2.4.1). Catalysed by pyruvate dehydrogenase E1 component: aceE (CH53_995).
(2) 2-(alpha-Hydroxyethyl)thiamine diphosphate + Enzyme N6-(lipoyl)lysine <=> [Dihydrolipoyllysine-residue acetyltransferase] S-acetyldihydrolipoyllysine + Thiamin diphosphate (R03270, EC 1.2.4.1). Catalysed by pyruvate dehydrogenase E1 component: aceE.
(3) [Dihydrolipoyllysine-residue acetyltransferase] S-acetyldihydrolipoyllysine <=> Acetyl-CoA + Enzyme N6-(dihydrolipoyl)lysine. Acetyl-CoA + Enzyme N6-(dihydrolipoyl)lysine <=> CoA + [Dihydrolipoyllysine-residue acetyltransferase] S-acetyldihydrolipoyllysine (R02569, EC 2.3.1.12). Catalysed by pyruvate dehydrogenase E2 component (dihydrolipoyllysine-residue acetyltransferase): aceF (CH53_994).
  Alternative to steps 1-3: Pyruvate => Acetyl-CoA. Pyruvate + CoA + NAD+ <=> Acetyl-CoA + CO2 + NADH + H+ (R00209, EC 1.2.1.104). Catalysed by pyruvate dehydrogenase E1 component: aceE; dihydrolipoyl dehydrogenase: CH53_1926, lpdA (CH53_993); pyruvate dehydrogenase E2 component (dihydrolipoyllysine-residue acetyltransferase): aceF. Alternatively: 2 Reduced ferredoxin + Acetyl-CoA + CO2 + 2 H+ <=> 2 Oxidized ferredoxin + Pyruvate + CoA (R01196, EC 1.2.7.1). Catalysed by pyruvate-ferredoxin/flavodoxin oxidoreductase: nifJ (CH53_4046). Alternatively: Pyruvate + CoA + Oxidized flavodoxin <=> Acetyl-CoA + CO2 + Reduced flavodoxin (R10866, EC 1.2.8.1). Catalysed by pyruvate-ferredoxin/flavodoxin oxidoreductase: nifJ.
(4) Enzyme N6-(dihydrolipoyl)lysine <=> Enzyme N6-(lipoyl)lysine. Enzyme N6-(dihydrolipoyl)lysine + NAD+ <=> Enzyme N6-(lipoyl)lysine + NADH + H+ (R07618, EC 1.8.1.4). Catalysed by dihydrolipoyl dehydrogenase: CH53_1926, lpdA.

Further reactions
  alpha-D-Glucose <=> beta-D-Glucose (R01602, EC 5.1.3.3). Catalysed by aldose 1-epimerase: galM (CH53_3170).
  beta-D-Glucose => beta-D-Glucose 6-phosphate. ATP + beta-D-Glucose <=> ADP + beta-D-Glucose 6-phosphate (R01600, EC 2.7.1.2). Catalysed by glucokinase: glk.
  alpha-D-Glucose 6-phosphate <=> beta-D-Glucose 6-phosphate (R02739, EC 5.1.3.15, 5.3.1.9). Catalysed by glucose-6-phosphate 1-epimerase: CH53_3846; glucose-6-phosphate isomerase: pgi.
  alpha-D-Glucose 6-phosphate <=> beta-D-Fructose 6-phosphate (R02740, EC 5.3.1.9). Catalysed by glucose-6-phosphate isomerase: pgi.
  Pyruvate <=> Phosphoenolpyruvate. ATP + Pyruvate + H2O <=> AMP + Phosphoenolpyruvate + Orthophosphate (R00199, EC 2.7.9.2). Catalysed by pyruvate, water dikinase: ppsA (CH53_4120).
  Acetate => Acetyl-CoA. ATP + Acetate + CoA <=> AMP + Diphosphate + Acetyl-CoA (R00235, EC 6.2.1.1). Catalysed by acetyl-CoA synthetase: acs (CH53_1439).
  Ethanol <=> Acetaldehyde. Ethanol + NADP+ <=> Acetaldehyde + NADPH + H+ (R00746, EC 1.1.1.2). Catalysed by alcohol dehydrogenase (NADP+): CH53_2284.
  Ethanol <=> Acetaldehyde. Ethanol + NAD+ <=> Acetaldehyde + NADH + H+ (R00754, EC 1.1.1.1). Catalysed by S-(hydroxymethyl)glutathione dehydrogenase / alcohol dehydrogenase: CH53_3264; alcohol dehydrogenase: eutG (CH53_2515); acetaldehyde dehydrogenase / alcohol dehydrogenase: CH53_3871.
  D-Glucose 1-phosphate => alpha-D-Glucose. D-Glucose 1-phosphate + H2O <=> alpha-D-Glucose + Orthophosphate (R00947, EC 3.1.3.10). Catalysed by glucose-1-phosphatase: CH53_425; glucose-1-phosphatase: CH53_1811.
  D-Glucose 1-phosphate <=> alpha-D-Glucose 6-phosphate (R00959, EC 5.4.2.2). Catalysed by phosphoglucomutase: pgm (CH53_3119).
  D-Glucose => alpha-D-Glucose 6-phosphate. Protein N(pi)-phospho-L-histidine + D-Glucose <=> Protein histidine + alpha-D-Glucose 6-phosphate (R02738, EC 2.7.1.199). Catalysed by sugar PTS system EIIA component: crr (CH53_527); glucose PTS system EIICB or EIICBA component: ptsG (CH53_4424); maltose/glucose PTS system EIICB component: CH53_2499, CH53_3956.
  Salicin => Salicin 6-phosphate. Protein N(pi)-phospho-L-histidine + Salicin <=> Protein histidine + Salicin 6-phosphate (R04394, EC 2.7.1.-). Catalysed by beta-glucoside (arbutin/salicin/cellobiose) PTS system EIICB component: CH53_465; sugar PTS system EIIA component: crr.
  Salicin 6-phosphate => beta-D-Glucose 6-phosphate. Salicin 6-phosphate + H2O <=> Salicyl alcohol + beta-D-Glucose 6-phosphate (R05134, EC 3.2.1.86). Catalysed by 6-phospho-beta-glucosidase: CH53_1527; 6-phospho-beta-glucosidase: CH53_714, CH53_488, CH53_3701, CH53_1721, CH53_464, CH53_275.
  Arbutin => Arbutin 6-phosphate. Protein N(pi)-phospho-L-histidine + Arbutin <=> Protein histidine + Arbutin 6-phosphate (R05132, EC 2.7.1.-). Catalysed by beta-glucoside (arbutin/salicin/cellobiose) PTS system EIICB component: CH53_465; sugar PTS system EIIA component: crr.
  Arbutin 6-phosphate => beta-D-Glucose 6-phosphate. Arbutin 6-phosphate + H2O <=> Hydroquinone + beta-D-Glucose 6-phosphate (R05133, EC 3.2.1.86). Catalysed by 6-phospho-beta-glucosidase: CH53_1527; 6-phospho-beta-glucosidase: CH53_714, CH53_488, CH53_3701, CH53_1721, CH53_464, CH53_275.

Compounds on the reference map, across all species
Pyruvate; Acetyl-CoA; D-Glucose; Acetate; Oxaloacetate; Thiamin diphosphate; Phosphoenolpyruvate; Acetaldehyde; D-Fructose 6-phosphate; D-Glucose 1-phosphate; Glycerone phosphate; D-Glyceraldehyde 3-phosphate; (S)-Lactate; 3-Phospho-D-glycerate; beta-D-Glucose; 3-Phospho-D-glyceroyl phosphate; alpha-D-Glucose; D-Fructose 1,6-bisphosphate; Ethanol; 2-Phospho-D-glycerate; alpha-D-Glucose 6-phosphate; 2,3-Bisphospho-D-glycerate; beta-D-Glucose 6-phosphate; Salicin; 2-(alpha-Hydroxyethyl)thiamine diphosphate; Arbutin; Arbutin 6-phosphate; Salicin 6-phosphate; Enzyme N6-(lipoyl)lysine; Enzyme N6-(dihydrolipoyl)lysine; [Dihydrolipoyllysine-residue acetyltransferase] S-acetyldihydrolipoyllysine

The pathway described above: Glycolysis / Gluconeogenesis - Yersinia intermedia
KEGG pathway yin00010
Class: Metabolism > Carbohydrate metabolism

Glycolysis is the process of converting glucose into pyruvate and generating small amounts of ATP (energy) and NADH (reducing power). It is a central pathway that produces important precursor metabolites: six-carbon compounds of glucose-6P and fructose-6P and three-carbon compounds of glycerone-P, glyceraldehyde-3P, glycerate-3P, phosphoenolpyruvate, and pyruvate. Acetyl-CoA, another important precursor metabolite, is produced by oxidative decarboxylation of pyruvate. When the enzyme genes of this pathway are examined in completely sequenced genomes, the reaction steps of three-carbon compounds from glycerone-P to pyruvate form a conserved core module, which is found in almost all organisms and which sometimes contains operon structures in bacterial genomes. Gluconeogenesis is a synthesis pathway of glucose from noncarbohydrate precursors. It is essentially a reversal of glycolysis with minor variations of alternative paths.

Modules complete in this genome
  Glycolysis, core module involving three-carbon compounds (M00002)
  Gluconeogenesis, oxaloacetate => fructose-6P (M00003)
  Glycolysis (Embden-Meyerhof pathway), glucose => pyruvate (M00001)
  Pyruvate oxidation, pyruvate => acetyl-CoA (M00307)

Related pathways
  Citrate cycle (TCA cycle); Pentose phosphate pathway; Starch and sucrose metabolism; Pyruvate metabolism; Propanoate metabolism; Carbon fixation by Calvin cycle
